# Oxidative phosphorylation - Thalassobaculum sp. OXR-137
KEGG pathway thar00190
Organism: Thalassobaculum sp. OXR-137 (Prokaryotes > Bacteria > Alphaproteobacteria > Thalassobaculum)
Projected from a reference pathway through KEGG orthologs, so not all of it need apply to this organism.
Class: Metabolism > Energy metabolism

Reactions:
  Succinate + Quinone => Fumarate + Hydroquinone. Quinone + Succinate <=> Hydroquinone + Fumarate (R02164, EC 1.3.5.1). Catalysed by succinate dehydrogenase flavoprotein subunit: sdhA (T8K17_04415); succinate dehydrogenase iron-sulfur subunit: T8K17_04410; succinate dehydrogenase cytochrome b subunit: sdhC (T8K17_04425); succinate dehydrogenase membrane anchor subunit: sdhD (T8K17_04420).
  Ubiquinone + NADH + H+ => Ubiquinol + NAD+. Ubiquinone + NADH + H+ + 4 H+ <=> Ubiquinol + NAD+ + 4 H+ (R11945, EC 7.1.1.2). Catalysed by NADH-quinone oxidoreductase subunit A: T8K17_18925; NADH-quinone oxidoreductase subunit B: T8K17_18920; NADH-quinone oxidoreductase subunit C: T8K17_18915; NADH-quinone oxidoreductase subunit D: T8K17_18910; NADH-quinone oxidoreductase subunit E: T8K17_18905; NADH-quinone oxidoreductase subunit F: nuoF (T8K17_18900); NADH-quinone oxidoreductase subunit G: nuoG (T8K17_18895); NADH-quinone oxidoreductase subunit H: nuoH (T8K17_18890); NADH-quinone oxidoreductase subunit I: nuoI (T8K17_18885); NADH-quinone oxidoreductase subunit J: T8K17_18880; NADH-quinone oxidoreductase subunit K: nuoK (T8K17_18875); NADH-quinone oxidoreductase subunit L: nuoL (T8K17_18870); NADH-quinone oxidoreductase subunit M: T8K17_18865; NADH-quinone oxidoreductase subunit N: nuoN (T8K17_18860).

Other genes on the map:
  ccoN (T8K17_09695): cytochrome-c oxidase, cbb3-type subunit I [K00404; EC 7.1.1.9]
  ccoO (T8K17_09690): cytochrome c oxidase cbb3-type subunit II [K00405]
  ccoP (T8K17_09680): cytochrome c oxidase cbb3-type subunit III [K00406]
  petA (T8K17_11500): ubiquinol-cytochrome c reductase iron-sulfur subunit [K00411; EC 7.1.1.8]
  T8K17_14700: cytochrome ubiquinol oxidase subunit I [K00425; EC 7.1.1.7]
  cydB (T8K17_14705): cytochrome d ubiquinol oxidase subunit II [K00426; EC 7.1.1.7]
  T8K17_20470: RNA degradosome polyphosphate kinase [K00937; EC 2.7.4.1]
  ppa (T8K17_17605): inorganic diphosphatase [K01507; EC 3.6.1.1]
  T8K17_03050: F0F1 ATP synthase subunit A [K02108]
  T8K17_03060: F0F1 ATP synthase subunit B' [K02109]
  atpF (T8K17_03065): F0F1 ATP synthase subunit B [K02109]
  T8K17_03055: ATP synthase subunit C family protein [K02110]
  atpA (T8K17_02660): F0F1 ATP synthase subunit alpha [K02111; EC 7.1.2.2, 7.2.2.1]
  atpD (T8K17_02650): F0F1 ATP synthase subunit beta [K02112; EC 7.1.2.2, 7.2.2.1]
  T8K17_02665: F0F1 ATP synthase subunit delta [K02113]
  T8K17_02645: F0F1 ATP synthase subunit epsilon [K02114]
  T8K17_02655: F0F1 ATP synthase subunit gamma [K02115]
  T8K17_05955: heme o synthase [K02257; EC 2.5.1.141]
  T8K17_24110: COX15/CtaA family protein [K02259; EC 1.17.99.9]
  ctaD (T8K17_05950): cytochrome c oxidase subunit I [K02274; EC 7.1.1.9]
  ctaD (T8K17_24635): cytochrome c oxidase subunit I [K02274, K15408; EC 7.1.1.9, 7.1.1.9]
  coxB (T8K17_05945): cytochrome c oxidase subunit II [K02275; EC 7.1.1.9]
  coxB (T8K17_24640): cytochrome c oxidase subunit II [K02275; EC 7.1.1.9]
  T8K17_05970: cytochrome c oxidase subunit 3 [K02276; EC 7.1.1.9]
  T8K17_02995: cytochrome c family protein [K08738]
  T8K17_11700: c-type cytochrome [K08738]
  ppk2 (T8K17_20775): polyphosphate kinase 2 [K22468; EC 2.7.4.34]

Modules complete in this genome:
  Cytochrome c oxidase, cbb3-type (M00156)
  NADH:quinone oxidoreductase, prokaryotes (M00144)
  Succinate dehydrogenase, prokaryotes (M00149)
  Cytochrome bc1 complex respiratory unit (M00151)
  Cytochrome c oxidase, prokaryotes (M00155)
  F-type ATPase, prokaryotes and chloroplasts (M00157)
